DUMP biosynthesis in Prevotella histicola F0411

Class: Pyrimidine metabolism. Proteins placed by automatic annotation (unreviewed entries).

Sub-pathway: dUMP from dCTP (dUTP route)
Step 2 of 2: dUTP diphosphatase (EC 3.6.1.23). Genes: dut (HMPREF9138_02324, G6AJP7)
  dUTP + H2O = dUMP + diphosphate + H(+) [RHEA:10248]
